EMBL GEMs Desulfobacca acetoxidans DSM 11109: Tyrosine, Tryptophan, and Phenylalanine Metabolism
Organism: Desulfobacca acetoxidans DSM 11109
21 reactions and 25 genes.
The model file names no subsystems; reactions are grouped by the subsystem or pathway that their identifiers have in BiGG, VMH, KEGG or MetaCyc, so a group may be only a fragment of its pathway.

reaction | equation | compartment | EC | gene rule | PMID
DDPA: 3-deoxy-D-arabino-heptulosonate 7-phosphate synthetase | D-Erythrose 4-phosphate + H2O + Phosphoenolpyruvate => 2-Dehydro-3-deoxy-D-arabino-heptonate 7-phosphate + Phosphate | cytosol | 2.5.1.54 | WP_013705910.1 | -
DHQS: 3-dehydroquinate synthase | 2-Dehydro-3-deoxy-D-arabino-heptonate 7-phosphate => 3-Dehydroquinate + Phosphate | cytosol | 4.2.3.4 | WP_013705911.1 | -
DHQTi: 3-dehydroquinate dehydratase, irreversible | 3-Dehydroquinate => 3-Dehydroshikimate + H2O | cytosol | 4.2.1.10 | - | -
SHK3Dr: Shikimate dehydrogenase | 3-Dehydroshikimate + H+ + NADPH <=> NADP+ + Shikimate | cytosol | 1.1.1.282 | WP_013705643.1 | -
SHKK: Shikimate kinase | ATP + Shikimate => ADP + H+ + Shikimate 5-phosphate | cytosol | 2.7.1.71 | WP_013707609.1 | -
PSCVT: 3-phosphoshikimate 1-carboxyvinyltransferase | Phosphoenolpyruvate + Shikimate 5-phosphate <=> 5-O-(1-Carboxyvinyl)-3-phosphoshikimate + Phosphate | cytosol | 2.5.1.19 | WP_013705642.1 | -
CHORS: Chorismate synthase | 5-O-(1-Carboxyvinyl)-3-phosphoshikimate => Chorismate + Phosphate | cytosol | 4.2.3.5 | WP_013707610.1 | -
ANS: Anthranilate synthase | Chorismate + L-Glutamine => Anthranilate + L-Glutamate + H+ + Pyruvate | cytosol | 4.1.3.27 | WP_013707500.1 or (WP_013706781.1 and WP_041283898.1) | -
ANPRT: Anthranilate phosphoribosyltransferase | Anthranilate + 5-Phospho-alpha-D-ribose 1-diphosphate => Diphosphate + N-(5-Phospho-D-ribosyl)anthranilate | cytosol | 2.4.2.18 | WP_013707500.1 or WP_013707600.1 or WP_013707626.1 | -
PRAIi: Phosphoribosylanthranilate isomerase (irreversible) | N-(5-Phospho-D-ribosyl)anthranilate => 1-(2-Carboxyphenylamino)-1-deoxy-D-ribulose 5-phosphate | cytosol | 5.3.1.24 | WP_013707603.1 | -
IGPS: Indole-3-glycerol-phosphate synthase | 1-(2-Carboxyphenylamino)-1-deoxy-D-ribulose 5-phosphate + H+ => C'-(3-Indolyl)-glycerol 3-phosphate + CO2 + H2O | cytosol | 4.1.1.48 | WP_013707601.1 | -
TRPS1: Tryptophan synthase (indoleglycerol phosphate) | C'-(3-Indolyl)-glycerol 3-phosphate + L-Serine => Glyceraldehyde 3-phosphate + H2O + L-Tryptophan | cytosol | 4.2.1.20 | (WP_013705731.1 and WP_013707605.1) or (WP_013707604.1 and WP_013707605.1) | -
PHETA1: Phenylalanine transaminase | 2-Oxoglutarate + L-Phenylalanine <=> L-Glutamate + Phenylpyruvate | cytosol | 2.6.1.9 | WP_013705036.1 or WP_013705230.1 or WP_013705384.1 or WP_013705751.1 or WP_013706830.1 or WP_013707423.1 or WP_083800327.1 | -
TYRTA: Tyrosine transaminase | 2-Oxoglutarate + L-Tyrosine <=> 3-(4-Hydroxyphenyl)pyruvate + L-Glutamate | cytosol | 2.6.1.1, 2.6.1.5, 2.6.1.57 | WP_013705036.1 or WP_013705384.1 or WP_013705751.1 or WP_013706830.1 or WP_013707423.1 or WP_083800327.1 | -
IOR3b: Indolepyruvate ferredoxin oxidoreductase (hydroxyphenylpyvurate) | 3-(4-Hydroxyphenyl)pyruvate + CoA + Ferredoxin (oxidized form 4:2) <=> CO2 + H+ + 4 Hydroxyphenylacetyl CoA C29H42N7O18P3S + Ferredoxin (reduced form 4:2) | cytosol | - | - | -
IOR2b: Indolepyruvate ferredoxin oxidoreductase (phenylpyvurate) | CoA + Phenylpyruvate + Ferredoxin (oxidized form 4:2) <=> CO2 + H+ + Phenylacetyl-CoA + Ferredoxin (reduced form 4:2) | cytosol | - | - | -
IORb: Indolepyruvate ferredoxin oxidoreductase | CoA + Indolepyruvate + Ferredoxin (oxidized form 4:2) <=> CO2 + H+ + Ferredoxin (reduced form 4:2) + S-2-(indol-3-yl)acetyl-CoA | cytosol | - | - | -
CHORM: Chorismate mutase | Chorismate => Prephenate | cytosol | 5.4.99.5 | WP_013705645.1 | -
PPND: Prephenate dehydrogenase | NAD+ + Prephenate => 3-(4-Hydroxyphenyl)pyruvate + CO2 + NADH | cytosol | 1.3.1.12 | WP_013707611.1 | -
PPNDH: Prephenate dehydratase | H+ + Prephenate => CO2 + H2O + Phenylpyruvate | cytosol | 4.2.1.91 | WP_013705645.1 | -
TRPS2: Tryptophan synthase (indole) | Indole + L-Serine => H2O + L-Tryptophan | cytosol | 4.2.1.20 | WP_013705731.1 or WP_013707604.1 | -